# O-Antigen nucleotide sugar biosynthesis - Juglans regia (English walnut)
KEGG pathway jre00541
Organism: Juglans regia (English walnut) (Eukaryotes > Plants > Eudicots > Walnut family)
The steps and any description are KEGG's general ones. This genome's genes are matched to them by orthology.
Class: Metabolism > Glycan biosynthesis and metabolism

UDP-L-Rha biosynthesis, UDP-Glc => UDP-L-Rha (module M01021, complete in this genome):
Step 1: UDP-glucose => UDP-4-dehydro-6-deoxy-D-glucose. UDP-glucose <=> UDP-4-dehydro-6-deoxy-D-glucose + H2O (R00293, EC 4.2.1.76). Catalysed by UDP-glucose 4,6-dehydratase: 109000206, 109003254, 109011912.
Step 2: UDP-4-dehydro-6-deoxy-D-glucose <=> UDP-4-keto-rhamnose (R08704, EC 1.1.1.-, 5.1.3.-). Catalysed by 3,5-epimerase/4-reductase: 108990692, 108990870.
Step 3: UDP-4-keto-rhamnose => UDP-L-rhamnose. UDP-4-keto-rhamnose + NADPH + H+ <=> UDP-L-rhamnose + NADP+ (R08705, EC 1.1.1.-). Catalysed by 3,5-epimerase/4-reductase: 108990692, 108990870.

GDP-L-Fuc biosynthesis, GDP-Man => GDP-L-Fuc (module M01016, complete in this genome):
Step 1: GDP-mannose => GDP-4-dehydro-6-deoxy-D-mannose. GDP-mannose <=> GDP-4-dehydro-6-deoxy-D-mannose + H2O (R00888, EC 4.2.1.47). Catalysed by GDPmannose 4,6-dehydratase: 109019459.
Step 2: GDP-4-dehydro-6-deoxy-D-mannose => GDP-L-fucose. GDP-L-fucose + NADP+ <=> GDP-4-dehydro-6-deoxy-D-mannose + NADPH + H+ (R05692, EC 1.1.1.271). Catalysed by GDP-L-fucose synthase: 108989545, 108993031.

CMP-KDO biosynthesis, ribulose-5P => CMP-KDO (module M00063, partly present):
Step 1: D-Ribulose 5-phosphate <=> D-Arabinose 5-phosphate. D-Arabinose 5-phosphate <=> D-Ribulose 5-phosphate (R01530, EC 5.3.1.13). Catalysed by arabinose-5-phosphate isomerase: 108995968, 109021953.
Step 2: D-Arabinose 5-phosphate => 3-Deoxy-D-manno-octulosonate 8-phosphate. 3-Deoxy-D-manno-octulosonate 8-phosphate + Orthophosphate <=> Phosphoenolpyruvate + D-Arabinose 5-phosphate + H2O (R03254, EC 2.5.1.55). Catalysed by 2-dehydro-3-deoxyphosphooctonate aldolase (KDO 8-P synthase): 108989961, 109016879.
Step 3: 3-Deoxy-D-manno-octulosonate 8-phosphate => 3-Deoxy-D-manno-octulosonate. Reaction R03350. No gene is listed for this step.
Step 4: 3-Deoxy-D-manno-octulosonate => CMP-3-deoxy-D-manno-octulosonate. CTP + 3-Deoxy-D-manno-octulosonate <=> Diphosphate + CMP-3-deoxy-D-manno-octulosonate (R03351, EC 2.7.7.38). Catalysed by 3-deoxy-manno-octulosonate cytidylyltransferase (CMP-KDO synthetase): 108990605, 109012948.

Further reactions:
* UDP-glucose => UDP-glucuronate. UDP-glucose + H2O + 2 NAD+ <=> UDP-glucuronate + 2 NADH + 2 H+ (R00286, EC 1.1.1.22). Catalysed by UDPglucose 6-dehydrogenase: 108988033, 108988034, 108989380, 108990952, 108999461.
* D-Mannose 1-phosphate <=> GDP-mannose. GTP + D-Mannose 1-phosphate <=> Diphosphate + GDP-mannose (R00885, EC 2.7.7.13). Catalysed by mannose-1-phosphate guanylyltransferase: 108992887, 108999188, 109010025, 109019608.
* Ferricytochrome b5 => Ferrocytochrome b5. NADH + 2 Ferricytochrome b5 <=> NAD+ + 2 Ferrocytochrome b5 + H+ (R00100, EC 1.6.2.2). Catalysed by cytochrome-b5 reductase: 109006259, 109007432, 109014012, 109016343, 109017075, 109018278, 109020886, 118344490, 118344517, 118344529.
* D-Glucose 1-phosphate <=> UDP-glucose. UTP + D-Glucose 1-phosphate <=> Diphosphate + UDP-glucose (R00289, EC 2.7.7.64, 2.7.7.9). Catalysed by UTP--glucose-1-phosphate uridylyltransferase: 108984075, 108988189; UDP-sugar pyrophosphorylase: 109004826, 109012130; UTP---glucose-1-phosphate uridylyltransferase: 108984710.
* N-Acetyl-alpha-D-glucosamine 1-phosphate => UDP-N-acetyl-alpha-D-glucosamine. UTP + N-Acetyl-alpha-D-glucosamine 1-phosphate <=> Diphosphate + UDP-N-acetyl-alpha-D-glucosamine (R00416, EC 2.7.7.23). Catalysed by UDP-N-acetylglucosamine/UDP-N-acetylgalactosamine diphosphorylase: 108996252.

Modules complete in this genome:
* GDP-L-Fuc biosynthesis, GDP-Man => GDP-L-Fuc (M01016)
* UDP-L-Rha biosynthesis, UDP-Glc => UDP-L-Rha (M01021)
